# Redox homeostasis > thiol-based redox regulation > thioredoxin activities > plastidial thioredoxin (WCRKC)

Organism: Vanilla planifolia
Source: MapMan bin assignment (PLAZA 5.0)

Genes assigned to this bin (2):
- HPP92_004382
- HPP92_020760

Identifier: 10.4.3.9
Parent bin: Redox homeostasis > thiol-based redox regulation > thioredoxin activities
